A KEGG organism pathway
Organism: Methylobacterium terrae (Prokaryotes > Bacteria > Alphaproteobacteria > Methylobacterium)
The steps and any description are KEGG's general ones. This genome's genes are matched to them by orthology.

[Reaction sequence 1]
1. D-Fructose 6-phosphate => D-Glucosamine 6-phosphate. L-Glutamine + D-Fructose 6-phosphate <=> L-Glutamate + D-Glucosamine 6-phosphate (R00768, EC 2.6.1.16). Catalysed by glutamine---fructose-6-phosphate transaminase (isomerizing): glmS (DK419_01205), glmS (DK419_23635).
2. D-Glucosamine 6-phosphate <=> alpha-D-Glucosamine 1-phosphate. alpha-D-Glucosamine 1-phosphate <=> D-Glucosamine 6-phosphate (R02060, EC 5.4.2.10). Catalysed by phosphoglucosamine mutase: DK419_07440.
3. alpha-D-Glucosamine 1-phosphate => N-Acetyl-alpha-D-glucosamine 1-phosphate. Acetyl-CoA + alpha-D-Glucosamine 1-phosphate <=> CoA + N-Acetyl-alpha-D-glucosamine 1-phosphate (R05332, EC 2.3.1.157). Catalysed by bifunctional UDP-N-acetylglucosamine pyrophosphorylase / glucosamine-1-phosphate N-acetyltransferase: glmU (DK419_23610); glucosamine-1-phosphate N-acetyltransferase: DK419_09850.
4. N-Acetyl-alpha-D-glucosamine 1-phosphate => UDP-N-acetyl-alpha-D-glucosamine. UTP + N-Acetyl-alpha-D-glucosamine 1-phosphate <=> Diphosphate + UDP-N-acetyl-alpha-D-glucosamine (R00416, EC 2.7.7.23). Catalysed by bifunctional UDP-N-acetylglucosamine pyrophosphorylase / glucosamine-1-phosphate N-acetyltransferase: glmU.
5. UDP-N-acetyl-alpha-D-glucosamine => UDP-N-acetyl-3-(1-carboxyvinyl)-D-glucosamine. Phosphoenolpyruvate + UDP-N-acetyl-alpha-D-glucosamine <=> UDP-N-acetyl-3-(1-carboxyvinyl)-D-glucosamine + Orthophosphate (R00660, EC 2.5.1.7). Catalysed by UDP-N-acetylglucosamine 1-carboxyvinyltransferase: murA (DK419_20690).
6. UDP-N-acetyl-3-(1-carboxyvinyl)-D-glucosamine => UDP-N-acetylmuramate. UDP-N-acetylmuramate + NAD+ <=> UDP-N-acetyl-3-(1-carboxyvinyl)-D-glucosamine + NADH + H+ (R03191, EC 1.3.1.98). Catalysed by UDP-N-acetylmuramate dehydrogenase: DK419_03575. Alternatively: UDP-N-acetylmuramate + NADP+ <=> UDP-N-acetyl-3-(1-carboxyvinyl)-D-glucosamine + NADPH + H+ (R03192, EC 1.3.1.98). Catalysed by UDP-N-acetylmuramate dehydrogenase: DK419_03575.

[Reaction sequence 2]
1. alpha-D-Glucose => alpha-D-Glucose 6-phosphate. ATP + alpha-D-Glucose <=> ADP + alpha-D-Glucose 6-phosphate (R01786, EC 2.7.1.2). Catalysed by glucokinase: DK419_16905.
2. alpha-D-Glucose 6-phosphate <=> D-Glucose 1-phosphate. D-Glucose 1-phosphate <=> alpha-D-Glucose 6-phosphate (R00959, EC 5.4.2.2). Catalysed by phosphoglucomutase: DK419_00735.
3. D-Glucose 1-phosphate <=> UDP-glucose. UTP + D-Glucose 1-phosphate <=> Diphosphate + UDP-glucose (R00289, EC 2.7.7.9). Catalysed by UTP--glucose-1-phosphate uridylyltransferase: galU (DK419_21420).

[Reaction sequence 3]
1. D-Fructose 6-phosphate <=> D-Mannose 6-phosphate. D-Mannose 6-phosphate <=> D-Fructose 6-phosphate (R00772, EC 5.3.1.8). Catalysed by mannose-1-phosphate guanylyltransferase / mannose-6-phosphate isomerase: DK419_20855.
2. D-Mannose 6-phosphate <=> D-Mannose 1-phosphate (R01818, EC 5.4.2.8). Catalysed by phosphomannomutase: DK419_09420.
3. D-Mannose 1-phosphate <=> GDP-mannose. GTP + D-Mannose 1-phosphate <=> Diphosphate + GDP-mannose (R00885, EC 2.7.7.13). Catalysed by mannose-1-phosphate guanylyltransferase / mannose-6-phosphate isomerase: DK419_20855.

[Reaction sequence 4]
1. UDP-glucose => UDP-glucuronate. UDP-glucose + H2O + 2 NAD+ <=> UDP-glucuronate + 2 NADH + 2 H+ (R00286, EC 1.1.1.22). Catalysed by UDPglucose 6-dehydrogenase: DK419_25070.
2. UDP-glucuronate <=> UDP-D-galacturonate (R01385, EC 5.1.3.6). Catalysed by UDP-glucuronate 4-epimerase: DK419_08550.

[Reaction sequence 5 (genes listed for only part of it)]
1. 1,6-Anhydro-N-acetyl-beta-muramate => N-Acetylmuramic acid 6-phosphate. ATP + 1,6-Anhydro-N-acetyl-beta-muramate + H2O <=> ADP + N-Acetylmuramic acid 6-phosphate (R12755, EC 2.7.1.170). Catalysed by anhydro-N-acetylmuramic acid kinase: DK419_12110.
2. N-Acetylmuramic acid 6-phosphate => N-Acetylmuramate. Reaction R11785. No gene is listed for this step.
3. N-Acetylmuramate => N-Acetylmuramic acid alpha-1-phosphate. N-Acetylmuramate + ATP <=> N-Acetylmuramic acid alpha-1-phosphate + ADP (R11024, EC 2.7.1.221). Catalysed by N-acetylmuramate 1-kinase: DK419_11130.
4. N-Acetylmuramic acid alpha-1-phosphate => UDP-N-acetylmuramate. N-Acetylmuramic acid alpha-1-phosphate + UTP <=> UDP-N-acetylmuramate + Diphosphate (R11025, EC 2.7.7.99). Catalysed by N-acetyl-alpha-D-muramate 1-phosphate uridylyltransferase: DK419_11135.

[Further reactions]
  UDP-glucuronate => UDP-D-xylose. UDP-glucuronate <=> UDP-D-xylose + CO2 (R01384, EC 4.1.1.35). Catalysed by UDP-glucuronate decarboxylase: DK419_09275.
  UDP-glucose <=> UDP-alpha-D-galactose (R00291, EC 5.1.3.2). Catalysed by UDP-glucose 4-epimerase: galE (DK419_01210), DK419_15065, galE (DK419_21415).
  N-Acetyl-D-glucosamine => N-Acetyl-alpha-D-glucosamine 1-phosphate. N-Acetyl-D-glucosamine + ATP <=> N-Acetyl-alpha-D-glucosamine 1-phosphate + ADP (R08968, EC 2.7.1.162, 2.7.1.-). Catalysed by N-acetylmuramate 1-kinase: DK419_11130.
  Chitobiose => N-Acetyl-D-glucosamine. Chitobiose + H2O <=> 2 N-Acetyl-D-glucosamine (R00022, EC 3.2.1.52). Catalysed by beta-N-acetylhexosaminidase: DK419_17240.
  alpha-D-Glucose 6-phosphate <=> beta-D-Fructose 6-phosphate (R02740, EC 5.3.1.9). Catalysed by transaldolase / glucose-6-phosphate isomerase: tal (DK419_05665).
  alpha-D-Glucose 6-phosphate <=> D-Fructose 6-phosphate (R13199, EC 5.3.1.9). Catalysed by transaldolase / glucose-6-phosphate isomerase: tal.
  D-Glucose 1-phosphate => dTDP-glucose. dTTP + D-Glucose 1-phosphate <=> Diphosphate + dTDP-glucose (R02328, EC 2.7.7.24). Catalysed by glucose-1-phosphate thymidylyltransferase: rfbA (DK419_04160).
  D-Mannose => D-Mannose 6-phosphate. Protein N(pi)-phospho-L-histidine + D-Mannose <=> Protein histidine + D-Mannose 6-phosphate (R02630, EC 2.7.1.191). Catalysed by mannose PTS system EIIA component: DK419_28355.
  D-Fructose => D-Fructose 6-phosphate. ATP + D-Fructose <=> ADP + D-Fructose 6-phosphate (R00760, EC 2.7.1.4). Catalysed by fructokinase: DK419_02515, DK419_05490.

Name of this pathway: Amino sugar and nucleotide sugar metabolism - Methylobacterium terrae
KEGG pathway mtea00520
Class: Metabolism > Glycan biosynthesis and metabolism

[Modules complete in this genome]
  UDP-Glc biosynthesis, Glc => UDP-Glc (M00549)
  UDP-GlcNAc biosynthesis, prokaryotes, Fru-6P => UDP-GlcNAc (M00909)
  UDP-MurNAc biosynthesis, Fru-6P => UDP-MurNAc (M00995)
  UDP-GlcA/GalA biosynthesis, UDP-Glc => UDP-GlcA => UDP-GalA (M00999)
  GDP-Man biosynthesis, Fru-6P => GDP-Man (M01000)
